L-tryptophan biosynthesis in Rhizobium freirei PRF 81

Class: Amino-acid biosynthesis. Proteins placed by automatic annotation (unreviewed entries).

Sub-pathway: L-tryptophan from chorismate
Step 1 of 5: anthranilate synthase (EC 4.1.3.27). Genes: trpE (RHSP_49934, N6V4B1)
  chorismate + L-glutamine = anthranilate + pyruvate + L-glutamate + H(+) [RHEA:21732]
Step 2 of 5: anthranilate phosphoribosyltransferase (EC 2.4.2.18). Genes: trpD (RHSP_82954, N6V3R8)
  N-(5-phospho-beta-D-ribosyl)anthranilate + diphosphate = 5-phospho-alpha-D-ribose 1-diphosphate + anthranilate [RHEA:11768]
Step 4 of 5: indole-3-glycerol-phosphate synthase (EC 4.1.1.48). Genes: trpC (RHSP_35732, N6U5Z0)
  1-(2-carboxyphenylamino)-1-deoxy-D-ribulose 5-phosphate + H(+) = (1S,2R)-1-C-(indol-3-yl)glycerol 3-phosphate + CO2 + H2O [RHEA:23476]
Step 5 of 5: tryptophan synthase (EC 4.2.1.20). Genes: trpA (RHSP_82618, N6U1S3)
  (1S,2R)-1-C-(indol-3-yl)glycerol 3-phosphate + L-serine = D-glyceraldehyde 3-phosphate + L-tryptophan + H2O [RHEA:10532]
